RNA degradation - Cryptococcus depauperatus
KEGG pathway cdep03018
Organism: Cryptococcus depauperatus (Eukaryotes > Fungi > Basidiomycetes > Tremellomycetes)
Projected from a reference pathway through KEGG orthologs, so not all of it need apply to this organism.
Class: Genetic Information Processing > Folding, sorting and degradation

The correct processing, quality control and turnover of cellular RNA molecules are critical to many aspects in the expression of genetic information. In eukaryotes, two major pathways of mRNA decay exist and both pathways are initiated by poly(A) shortening of the mRNA. In the 5' to 3' pathway, this is followed by decapping which then permits the 5' to 3' exonucleolytic degradation of transcripts. In the 3' to 5' pathway, the exosome, a large multisubunit complex, plays a key role. The exosome exists in archaeal cells, too. In bacteria, endoribonuclease E, a key enzyme involved in RNA decay and processing, organizes a protein complex called degradosome. RNase E or R interacts with the phosphate-dependent exoribonuclease polynucleotide phosphorylase, DEAD-box helicases, and additional factors in the RNA-degrading complex.

Interactions and regulation (reference wiring, genes placed by orthology)
Key: -> activation, -| inhibition, => induced expression, =| repressed expression, --- binding, -+- dissociation, ..> indirect effect, -/- lost interaction, ... state change.
L203_104110 --- L203_102459
L203_102726 -> L203_102459 (binding/association)
L203_102726 -> L203_106279

Genes
L203_104635 (91088845): 6-phosphofructokinase 1 [K00850; EC 2.7.1.11]
L203_100629 (91084844): enolase 1/2/3 [K01689; EC 4.2.1.11]
L203_102522 (91086734): non-canonical poly(A) RNA polymerase PAPD5/7 [K03514; EC 2.7.7.19]
L203_103298 (91087509): exosome complex component RRP4 [K03679]
L203_102740 (91086951): molecular chaperone DnaK [K04043]
L203_101897 (91086109): chaperonin GroEL [K04077; EC 5.6.1.7]
L203_101614 (91085827): exosome complex component CSL4 [K07573]
L203_101941 (91086153): CCR4-NOT transcription complex subunit 4 [K10643; EC 2.3.2.27]
L203_103990 (91088200): exosome complex component RRP41 [K11600]
L203_104110 (91088320): PAB-dependent poly(A)-specific ribonuclease subunit 2 [K12571; EC 3.1.13.4]
L203_102459 (91086671): PAB-dependent poly(A)-specific ribonuclease subunit 3 [K12572]
L203_106377 (91090585): CCR4-NOT transcription complex subunit 3 [K12580]
L203_106279 (91090487): CCR4-NOT transcription complex subunit 7/8 [K12581]
L203_101586 (91085799): m7GpppX diphosphatase [K12584; EC 3.6.1.59]
L203_103915 (91088125): exosome complex exonuclease DIS3/RRP44 [K12585; EC 3.1.13.-]
L203_104743 (91088953): exosome complex component RRP43 [K12586]
L203_102445 (91086657): exosome complex component MTR3 [K12587]
L203_102999 (91087210): exosome complex component RRP42 [K12589]
L203_104101 (91088311): exosome complex component RRP46 [K12590]
L203_101001 (91085215): exosome complex exonuclease RRP6 [K12591; EC 3.1.13.-]
L203_103428 (91087639): exosome complex protein LRP1 [K12592]
L203_103491 (91087702): protein AIR1/2 [K12597]
L203_104009 (91088219): ATP-dependent RNA helicase DOB1 [K12598; EC 5.6.2.6]
L203_100019 (91084235): antiviral helicase SKI2 [K12599; EC 5.6.2.6]
L203_101429 (91085642): superkiller protein 3 [K12600]
L203_101119 (91085333): WD repeat-containing protein 61 [K12602]
L203_105230 (91089439): CCR4-NOT transcription complex subunit 6 [K12603; EC 3.1.13.4]
L203_100778 (91084992): CCR4-NOT transcription complex subunit 1 [K12604]
L203_100563 (91084779): CCR4-NOT transcription complex subunit 2 [K12605]
L203_100617 (91084832): CCR4-NOT transcription complex subunit 9 [K12606]
L203_105392 (91089601): CCR4-NOT complex subunit CAF16 [K12608]
L203_104833 (91089042): CCR4-NOT transcriptional complex subunit CAF120 [K12609]
L203_104428 (91088638): mRNA-decapping enzyme subunit 2 [K12613; EC 3.6.1.62]
L203_105977 (91090185): ATP-dependent RNA helicase DDX6/DHH1 [K12614; EC 5.6.2.7]
L203_104974 (91089183): DNA topoisomerase 2-associated protein PAT1 [K12617]
L203_101040 (91085254): 5'-3' exoribonuclease 1 [K12618; EC 3.1.13.-]
L203_103116 (91087327): 5'-3' exoribonuclease 2 [K12619; EC 3.1.13.-]
L203_102623 (91086834): U6 snRNA-associated Sm-like protein LSm1 [K12620]
L203_100977 (91085191): U6 snRNA-associated Sm-like protein LSm2 [K12621]
L203_104831 (91089040): U6 snRNA-associated Sm-like protein LSm3 [K12622]
L203_100786 (91085000): U6 snRNA-associated Sm-like protein LSm4 [K12623]
L203_103284 (91087495): U6 snRNA-associated Sm-like protein LSm5 [K12624]
L203_105776 (91089985): U6 snRNA-associated Sm-like protein LSm6 [K12625]
L203_101137 (91085351): U6 snRNA-associated Sm-like protein LSm7 [K12626]
L203_100955 (91085169): U6 snRNA-associated Sm-like protein LSm8 [K12627]
L203_102726 (91086937): polyadenylate-binding protein [K13126]
